Solute transport > carrier-mediated transport > MFS superfamily > nitrate transporter (NRT2)
Micromonas commoda, MapMan bin assignment (PLAZA 5.0)

Identifier: 24.2.2.10
Parent bin: Solute transport > carrier-mediated transport > MFS superfamily

Genes assigned to this bin (4):
- MCO01G378
- MCO01G589
- MCO01G627
- MCO13G356
